MapMan bin: Cell cycle organisation > mitosis and meiosis > sister chromatid separation > cohesin regulator complex > meiotic-specific Kleisin-type component SYN1
Species: Amborella trichopoda
Database: MapMan bin assignment (PLAZA 5.0)
Identifier: 13.3.4.1.4
Parent bin: Cell cycle organisation > mitosis and meiosis > sister chromatid separation > cohesin regulator complex

Genes assigned to this bin (1):
- ATR0174G036
